pentose phosphate pathway (oxidative branch) I in Penicillium fuscoglaucum
Subsystem of Pfuscoglaucum (Penicillium-GEMs), a genome-scale metabolic model of Penicillium fuscoglaucum. It holds 3 reactions and 4 genes.
The model file names no subsystems; reactions are grouped by the subsystem or pathway that their identifiers have in BiGG, VMH, KEGG or MetaCyc, so a group may be only a fragment of its pathway.

- NADP+ + D-glucopyranose 6-phosphate -> H+ + NADPH + 6-phospho D-glucono-1,5-lactone in the CCO-CYTOSOL. no name GLU6PDEHYDROG-ENZRXN, encoded by PfusFM041S009-1g02313.
- 6-phospho D-glucono-1,5-lactone + H2O -> H+ + D-gluconate 6-phosphate in the CCO-CYTOSOL. no name 6PGLUCONOLACT-ENZRXN, encoded by PfusFM041S034-1g06301 or PfusFM041S211-1g13966.
- D-gluconate 6-phosphate + NADP+ -> D-ribulose 5-phosphate + CO2 + NADPH in the CCO-CYTOSOL. no name 6PGLUCONDEHYDROG-ENZRXN, encoded by PfusFM041S015-1g03381.